# Glycerophospholipid metabolism - Streptomyces subrutilus
KEGG pathway ssub00564
Organism: Streptomyces subrutilus (Prokaryotes > Bacteria > Actinomycetota > Streptomyces)
Projected from a reference pathway through KEGG orthologs, so not all of it need apply to this organism.
Class: Metabolism > Lipid metabolism

Reactions:
1,2-Diacyl-sn-glycerol => Phosphatidate. ATP + 1,2-Diacyl-sn-glycerol <=> ADP + Phosphatidate (R02240, EC 2.7.1.107). Catalysed by diacylglycerol kinase (ATP): CP968_26445.
Phosphatidylcholine => Choline phosphate + 1,2-Diacyl-sn-glycerol. Phosphatidylcholine + H2O <=> 1,2-Diacyl-sn-glycerol + Choline phosphate (R01312, EC 3.1.4.3). Catalysed by phospholipase C: CP968_01090.
sn-Glycerol 3-phosphate <=> Glycerone phosphate. sn-Glycerol 3-phosphate + NAD+ <=> Glycerone phosphate + NADH + H+ (R00842, EC 1.1.1.94). Catalysed by glycerol-3-phosphate dehydrogenase (NAD(P)+): CP968_09945.
1-Acyl-sn-glycerol 3-phosphate => Phosphatidate. Phosphatidate + CoA <=> 1-Acyl-sn-glycerol 3-phosphate + Acyl-CoA (R02241, EC 2.3.1.51). Catalysed by 1-acyl-sn-glycerol-3-phosphate acyltransferase: CP968_24060, CP968_25820, CP968_26715, CP968_28365.
sn-Glycerol 3-phosphate <=> Glycerone phosphate. sn-Glycerol 3-phosphate + NADP+ <=> Glycerone phosphate + NADPH + H+ (R00844, EC 1.1.1.94). Catalysed by glycerol-3-phosphate dehydrogenase (NAD(P)+): CP968_09945.
sn-Glycerol 3-phosphate <=> Glycerone phosphate. sn-Glycerol 3-phosphate + FAD <=> Glycerone phosphate + FADH2 (R00848, EC 1.1.5.3). Catalysed by glycerol-3-phosphate dehydrogenase: CP968_00320, CP968_04525, CP968_13630, CP968_26290.
sn-Glycerol 3-phosphate => CDP-glycerol. CTP + sn-Glycerol 3-phosphate <=> Diphosphate + CDP-glycerol (R00856, EC 2.7.7.39). Catalysed by glycerol-3-phosphate cytidylyltransferase: CP968_10530.
Phosphatidylethanolamine => Ethanolamine phosphate + 1,2-Diacyl-sn-glycerol. Phosphatidylethanolamine + H2O <=> 1,2-Diacyl-sn-glycerol + Ethanolamine phosphate (R02052, EC 3.1.4.3). Catalysed by phospholipase C: CP968_01090.
Phosphatidylglycerol => 1,2-Diacyl-sn-glycerol + 1,2-Diacyl-sn-glycerol. Phosphatidylglycerol + H2O <=> 1,2-Diacyl-sn-glycerol + sn-Glycerol 3-phosphate (R02027, EC 3.1.4.3). Catalysed by phospholipase C: CP968_01090.

Modules complete in this genome:
Phosphatidylethanolamine (PE) biosynthesis, PA => PS => PE (M00093)
